Pathway: ErbB signaling pathway - Cyanistes caeruleus (blue tit)
KEGG pathway ccae04012
Organism: Cyanistes caeruleus (blue tit) (Eukaryotes > Animals > Birds > Passeriformes)
Genes are placed on KEGG's reference pathway by orthology. The organism may not use every step.
Class: Environmental Information Processing > Signal transduction

The ErbB family of receptor tyrosine kinases (RTKs) couples binding of extracellular growth factor ligands to intracellular signaling pathways regulating diverse biologic responses, including proliferation, differentiation, cell motility, and survival. Ligand binding to the four closely related members of this RTK family -epidermal growth factor receptor (EGFR, also known as ErbB-1 or HER1), ErbB-2 (HER2), ErbB-3 (HER3), and ErbB-4 (HER4)-induces the formation of receptor homo- and heterodimers and the activation of the intrinsic kinase domain, resulting in phosphorylation on specific tyrosine residues (pY) within the cytoplasmic tail. Signaling effectors containing binding pockets for pY-containing peptides are recruited to activated receptors and induce the various signaling pathways. The Shc- and/or Grb2-activated mitogen-activated protein kinase (MAPK) pathway is a common target downstream of all ErbB receptors. Similarly, the phosphatidylinositol-3-kinase (PI-3K) pathway is directly or indirectly activated by most ErbBs. Several cytoplasmic docking proteins appear to be recruited by specific ErbB receptors and less exploited by others. These include the adaptors Crk, Nck, the phospholipase C gamma (PLCgamma), the intracellular tyrosine kinase Src, or the Cbl E3 ubiquitin protein ligase.

## Interactions and regulation (reference wiring, genes placed by orthology)
* EGF activates EGFR.
* EGFR activates PLCG1/PLCG2/111925206 [PLCG1], 111939998 [STAT5B], CRKL/CRK and SHC1 group (SHC1, SHC2, SHC3, SHC4) by phosphorylation.
* EGFR activates SRC and GRB2.
* PLCG1/PLCG2/111925206 [PLCG1] is linked to CAMK2A group (CAMK2A, CAMK2D, CAMK2G, CAMK2B) via D-myo-Inositol 1,4,5-trisphosphate.
* PLCG1/PLCG2/111925206 [PLCG1] is linked to PRKCA/PRKCB via Diacylglycerol.
* SRC activates PTK2 by phosphorylation.
* CRKL/CRK activates ABL1/ABL2.
* SHC1 group activates GRB2.
* GRB2 activates SOS2/SOS1.
* SOS2/SOS1 activates HRAS/KRAS/NRAS.
* HRAS/KRAS/NRAS activates BRAF/RAF1.
* BRAF/RAF1 activates MAP2K1/MAP2K2 by phosphorylation.
* MAP2K1/MAP2K2 activates MAPK1 by phosphorylation.
* MAPK1 activates MYC by phosphorylation.
* GRB2 activates GAB1.
* GAB1 activates PIK3CA group (PIK3CA, PIK3CB, PIK3CD, PIK3R3, PIK3R1, PIK3R2).
* PIK3CA group is linked to AKT1/AKT3/111922589 [AKT] via Phosphatidylinositol-3,4,5-trisphosphate.
* AKT1/AKT3/111922589 [AKT] activates MTOR by phosphorylation.
* AKT1/AKT3/111922589 [AKT] inhibits GSK3B, CDKN1B and CDKN1A by phosphorylation.
* MTOR activates RPS6KB1 by phosphorylation.
* EGFR activates PLCG1/PLCG2/111925206 [PLCG1], CBL/CBLB/111940265 [CBLB], 111939998 [STAT5B] and CRKL/CRK by phosphorylation.
* EGFR activates SRC and GRB2.
* EGFR acts indirectly on NCK2.
* NCK2 activates PAK1 group (PAK1, PAK2, PAK3, PAK5, PAK6, 111945870 [PAK3], 111945306 [PAK3], 111929207 [PAK3], 111942145 [PAK3], 111942867 [PAK3], 111922426 [PAK3], 111945986 [PAK3], 111941729 [PAK3]).
* PAK1 group acts indirectly on MAP2K4/MAP2K7.
* MAP2K4/MAP2K7 activates MAPK10/MAPK9/MAPK8 by phosphorylation.
* MAPK10/MAPK9/MAPK8 activates JUN by phosphorylation.
* TGFA activates EGFR.
* AREG activates EGFR.
* BTC activates EGFR and ERBB4/111931698 [ERBB4].
* ERBB4/111931698 [ERBB4] activates SHC1 group by phosphorylation.
* ERBB4/111931698 [ERBB4] activates GRB2 and PIK3CA group.
* ERBB4/111931698 [ERBB4] activates 111939998 [STAT5B] by phosphorylation.
* HBEGF activates EGFR and ERBB4/111931698 [ERBB4].
* ERBB2 activates SHC1 group by phosphorylation.
* ERBB2 activates GRB2.
* NRG1 activates ERBB4/111931698 [ERBB4].
* NRG2 activates ERBB4/111931698 [ERBB4].
* ERBB2 activates SHC1 group by phosphorylation.
* ERBB2 activates GRB2.
* NRG3 activates ERBB4/111931698 [ERBB4].
* NRG4 activates ERBB4/111931698 [ERBB4].
* The complex of ERBB4/111931698 [ERBB4] + ERBB2 activates SHC1 group by phosphorylation.
* The complex of ERBB4/111931698 [ERBB4] + ERBB2 activates GRB2 and PIK3CA group.

## Genes
* EGF (111927782): pro-epidermal growth factor isoform X1 [K04357]
* TGFA (111938749): protransforming growth factor alpha [K08774]
* AREG (111929442): amphiregulin [K09782]
* EGFR (111923657): epidermal growth factor receptor isoform X1 [K04361; EC 2.7.10.1]
* ERBB2 (111944944): receptor tyrosine-protein kinase erbB-2-like [K05083; EC 2.7.10.1]
* PLCG1 (111938259): 1-phosphatidylinositol 4,5-bisphosphate phosphodiesterase gamma-1 [K01116; EC 3.1.4.11]
* 111925206: 1-phosphatidylinositol 4,5-bisphosphate phosphodiesterase gamma-1-like [K01116; EC 3.1.4.11]
* PLCG2 (111934454): LOW QUALITY PROTEIN: 1-phosphatidylinositol 4,5-bisphosphate phosphodiesterase gamma-2 [K05859; EC 3.1.4.11]
* CAMK2A (111935541): calcium/calmodulin-dependent protein kinase type II subunit alpha isoform X1 [K04515; EC 2.7.11.17]
* CAMK2D (111928996): calcium/calmodulin-dependent protein kinase type II subunit delta isoform X1 [K04515; EC 2.7.11.17]
* CAMK2G (111931070): calcium/calmodulin-dependent protein kinase type II subunit gamma isoform X1 [K04515; EC 2.7.11.17]
* CAMK2B (111945916): calcium/calmodulin-dependent protein kinase type II subunit beta-like [K04515; EC 2.7.11.17]
* PRKCA (111937433): protein kinase C alpha type isoform X1 [K02677; EC 2.7.11.13]
* PRKCB (111936199): protein kinase C beta type isoform X1 [K19662; EC 2.7.11.13]
* CBL (111939301): E3 ubiquitin-protein ligase CBL [K04707; EC 2.3.2.27]
* 111940265: E3 ubiquitin-protein ligase CBL-B-like isoform X1 [K22517; EC 2.3.2.27]
* CBLB (111940281): E3 ubiquitin-protein ligase CBL-B isoform X1 [K22517; EC 2.3.2.27]
* 111939998: signal transducer and activator of transcription 5B [K11224]
* SRC (111938254): proto-oncogene tyrosine-protein kinase Src isoform X1 [K05704; EC 2.7.10.2]
* PTK2 (111925177): focal adhesion kinase 1 isoform X1 [K05725; EC 2.7.10.2]
* CRKL (111936642): crk-like protein [K04438]
* CRK (111937736): adapter molecule crk isoform X1 [K04438]
* ABL1 (111937004): tyrosine-protein kinase ABL1 isoform X1 [K06619; EC 2.7.10.2]
* ABL2 (111932595): Abelson tyrosine-protein kinase 2 [K08887; EC 2.7.10.2]
* NCK2 (111922680): cytoplasmic protein NCK2 [K19862]
* PAK1 (111925537): serine/threonine-protein kinase PAK 1 [K04409; EC 2.7.11.1]
* PAK2 (111933722): serine/threonine-protein kinase PAK 2 [K04410; EC 2.7.11.1]
* PAK3 (111928712): serine/threonine-protein kinase PAK 3 [K05733; EC 2.7.11.1]
* 111945870: serine/threonine-protein kinase CST20-like [K05733; EC 2.7.11.1]
* 111945306: serine/threonine-protein kinase PAK 3-like [K05733; EC 2.7.11.1]
* 111929207: serine/threonine-protein kinase PAK 3-like isoform X1 [K05733; EC 2.7.11.1]
* 111942145: serine/threonine-protein kinase PAK 3-like [K05733; EC 2.7.11.1]
* 111942867: serine/threonine-protein kinase PAK 3-like [K05733; EC 2.7.11.1]
* 111922426: serine/threonine-protein kinase PAK 3-like [K05733; EC 2.7.11.1]
* 111945986: serine/threonine-protein kinase PAK 3-like [K05733; EC 2.7.11.1]
* 111941729: serine/threonine-protein kinase PAK 3-like isoform X1 [K05733; EC 2.7.11.1]
* PAK5 (111926462): serine/threonine-protein kinase PAK 5 isoform X1 [K05736; EC 2.7.11.1]
* PAK6 (111930494): serine/threonine-protein kinase PAK 6 [K05735; EC 2.7.11.1]
* MAP2K4 (111937201): dual specificity mitogen-activated protein kinase kinase 4 [K04430; EC 2.7.12.2]
* MAP2K7 (111922673): dual specificity mitogen-activated protein kinase kinase 7 [K04431; EC 2.7.12.2]
* MAPK10 (111928823): mitogen-activated protein kinase 10 isoform X1 [K04440; EC 2.7.11.24]
* MAPK9 (111935562): mitogen-activated protein kinase 9 isoform X1 [K04440; EC 2.7.11.24]
* MAPK8 (111931141): mitogen-activated protein kinase 8 isoform X1 [K04440; EC 2.7.11.24]
* JUN (111932998): transcription factor AP-1 [K04448]
* BTC (111943864): probetacellulin [K09783]
* HBEGF (111945170): proheparin-binding EGF-like growth factor [K08523]
* NRG1 (111940883): pro-neuregulin-1, membrane-bound isoform isoform X1 [K05455]
* NRG2 (111935665): pro-neuregulin-2, membrane-bound isoform [K05456]
* 111931698: receptor tyrosine-protein kinase erbB-4-like [K05085; EC 2.7.10.1]
* ERBB4 (111931870): receptor tyrosine-protein kinase erbB-4 isoform X1 [K05085; EC 2.7.10.1]
* SHC1 (111939466): SHC-transforming protein 1 isoform X1 [K06279]
* SHC2 (111940286): SHC-transforming protein 2 isoform X1 [K17447]
* SHC3 (111941731): SHC-transforming protein 3 isoform X1 [K17448]
* SHC4 (111934113): SHC-transforming protein 4 isoform X1 [K17449]
* GRB2 (111937316): growth factor receptor-bound protein 2 [K04364]
* SOS2 (111929515): son of sevenless homolog 2 [K03099]
* SOS1 (111926571): son of sevenless homolog 1 isoform X1 [K03099]
* HRAS (111930717): GTPase HRas [K02833]
* KRAS (111945773): GTPase KRas isoform X1 [K07827]
* NRAS (111939625): GTPase NRas [K07828]
* BRAF (111936843): serine/threonine-protein kinase B-raf [K04365; EC 2.7.11.1]
* RAF1 (111935240): RAF proto-oncogene serine/threonine-protein kinase isoform X1 [K04366; EC 2.7.11.1]
* MAP2K1 (111933966): dual specificity mitogen-activated protein kinase kinase 1 [K04368; EC 2.7.12.2]
* MAP2K2 (111940193): dual specificity mitogen-activated protein kinase kinase 2 [K04369; EC 2.7.12.2]
* MAPK1 (111936534): mitogen-activated protein kinase 1 [K04371; EC 2.7.11.24]
* MYC (111925128): myc proto-oncogene protein [K04377]
* GAB1 (111928890): GRB2-associated-binding protein 1 isoform X1 [K09593]
* NRG3 (111931600): pro-neuregulin-3, membrane-bound isoform [K05457]
* NRG4 (111934247): pro-neuregulin-4, membrane-bound isoform isoform X1 [K05458]
* PIK3CA (111933356): phosphatidylinositol 4,5-bisphosphate 3-kinase catalytic subunit alpha isoform [K00922; EC 2.7.1.153]
* PIK3CB (111933753): phosphatidylinositol 4,5-bisphosphate 3-kinase catalytic subunit beta isoform [K00922; EC 2.7.1.153]
* PIK3CD (111938683): phosphatidylinositol 4,5-bisphosphate 3-kinase catalytic subunit delta isoform isoform X1 [K00922; EC 2.7.1.153]
* PIK3R3 (111933104): phosphatidylinositol 3-kinase regulatory subunit gamma [K02649]
* PIK3R1 (111941370): phosphatidylinositol 3-kinase regulatory subunit alpha isoform X1 [K02649]
* PIK3R2 (111940405): phosphatidylinositol 3-kinase regulatory subunit beta [K02649]
* AKT1 (111929760): RAC-alpha serine/threonine-protein kinase [K04456; EC 2.7.11.1]
* 111922589: RAC-beta serine/threonine-protein kinase-like isoform X1 [K04456; EC 2.7.11.1]
* AKT3 (111927570): RAC-gamma serine/threonine-protein kinase [K04456; EC 2.7.11.1]
* MTOR (111938583): LOW QUALITY PROTEIN: serine/threonine-protein kinase mTOR [K07203; EC 2.7.11.1]
* RPS6KB1 (111937833): ribosomal protein S6 kinase beta-1 [K04688; EC 2.7.11.1]
* GSK3B (111938905): glycogen synthase kinase-3 beta isoform X1 [K03083; EC 2.7.11.26]
* CDKN1B (111942051): cyclin-dependent kinase inhibitor 1B [K06624]
* CDKN1A (111944648): cyclin-dependent kinase inhibitor 1 [K06625]
